Erythritol degradation in Falsigemmobacter faecalis

Class: Carbohydrate metabolism. Proteins placed by automatic annotation (unreviewed entries).

Member: L-erythrulose-1-phosphate isomerase (EC 5.3.1.33). Genes: tpiA (EG244_04575, A0A3P3DW29)
  L-erythrulose 1-phosphate = D-erythrulose 4-phosphate [RHEA:49588]
